# Protein homeostasis > ubiquitin-proteasome system > N-degron pathways > Pro/N-degron pathway > GID ubiquitination complex > ubiquitin ligase component GID2

Organism: Aquilegia oxysepala
Source: MapMan bin assignment (PLAZA 5.0)

Genes assigned to this bin (1):
- Aqoxy4G02671

Identifier: 19.2.1.3.1.2
Parent bin: Protein homeostasis > ubiquitin-proteasome system > N-degron pathways > Pro/N-degron pathway > GID ubiquitination complex
